EMBL GEMs Leeuwenhoekiella blandensis MED217: Anaplerotic Reactions
Organism: Leeuwenhoekiella blandensis MED217
5 reactions and 7 genes.
The model file names no subsystems; reactions are grouped by the subsystem or pathway that their identifiers have in BiGG, VMH, KEGG or MetaCyc, so a group may be only a fragment of its pathway.

- L-Malate + NADP+ => CO2 + NADPH + Pyruvate in the cytosol. Malic enzyme (NADP) (EC 1.1.1.40), encoded by MED217_RS16120 [WP_009781617_1].
- H2O + Diphosphate => H+ + 2 Phosphate in the cytosol. Inorganic diphosphatase (EC 3.6.1.1), encoded by MED217_RS01910 [WP_009778783_1] or surE [WP_009779077_1] or MED217_RS09195 [WP_009780237_1] or MED217_RS10590 [WP_009780516_1].
- H2O + Inorganic triphosphate => H+ + Phosphate + Diphosphate in the cytosol. Inorganic triphosphatase (EC 3.6.1.25), encoded by surE [WP_009779077_1] or MED217_RS10590 [WP_009780516_1].
- CO2 + H2O + Phosphoenolpyruvate => H+ + Oxaloacetate + Phosphate in the cytosol. Phosphoenolpyruvate carboxylase (EC 4.1.1.31), encoded by MED217_RS09215 [WP_009780241_1].
- ATP + Oxaloacetate => ADP + CO2 + Phosphoenolpyruvate in the cytosol. Phosphoenolpyruvate carboxykinase (EC 4.1.1.49), encoded by pckA [WP_009778612_1].